Organism: Cerasibacillus terrae. Proteins placed by automatic annotation (unreviewed entries).

Sub-pathway: (S)-malate from isocitrate
Step 2 of 2: malate synthase (EC 2.3.3.9). Genes: aceB (FHP05_10900, A0A5C8NPN2)
  glyoxylate + acetyl-CoA + H2O = (S)-malate + CoA + H(+) [RHEA:18181]

Pathway: glyoxylate cycle (carbohydrate metabolism) in Cerasibacillus terrae.
